Organism: Nakamurella alba. Proteins placed by automatic annotation (unreviewed entries).

Member: diacylglycerol O-acyltransferase (EC 2.3.1.20). Genes: GIS00_03350 (A0A7K1FFT9)
  an acyl-CoA + a 1,2-diacyl-sn-glycerol = a triacyl-sn-glycerol + CoA [RHEA:10868]

Pathway: triacylglycerol biosynthesis (glycerolipid metabolism) in Nakamurella alba.
